IMP biosynthesis via salvage pathway in Hymenobacter oligotrophus

Class: Purine metabolism. Proteins placed by automatic annotation (unreviewed entries).

Sub-pathway: IMP from hypoxanthine
Step 1 of 1: hypoxanthine phosphoribosyltransferase (EC 2.4.2.8). Genes: hpt (D3Y59_09030, A0A3B7R7G5)
  GMP + diphosphate = guanine + 5-phospho-alpha-D-ribose 1-diphosphate [RHEA:25424]
  IMP + diphosphate = hypoxanthine + 5-phospho-alpha-D-ribose 1-diphosphate [RHEA:17973]
